Organism: Manihot esculenta
Source: MapMan bin assignment (MapMan store resource 540)

Genes assigned to this bin (2):
- LOC110604189 (aldehyde dehydrogenase family 2 member C4)
- LOC110603042 (aldehyde dehydrogenase family 2 member C4)

MapMan bin: Cell wall organisation > cell wall hydroxycinnamic acids > hydroxycinnamaldehyde dehydrogenase
Identifier: 21.5.1
Parent bin: Cell wall organisation > cell wall hydroxycinnamic acids
